A KEGG organism pathway
Organism: Pseudoduganella flava (Prokaryotes > Bacteria > Betaproteobacteria > Pseudoduganella)
Genes are placed on KEGG's reference pathway by orthology. The organism may not use every step.

## Reaction sequence 1
1. Pyruvate + Thiamin diphosphate => 2-(alpha-Hydroxyethyl)thiamine diphosphate. Pyruvate + Thiamin diphosphate <=> 2-(alpha-Hydroxyethyl)thiamine diphosphate + CO2 (R00014, EC 1.2.4.1). Catalysed by pyruvate dehydrogenase E1 component: aceE (GO485_10280).
2. 2-(alpha-Hydroxyethyl)thiamine diphosphate + Enzyme N6-(lipoyl)lysine <=> [Dihydrolipoyllysine-residue acetyltransferase] S-acetyldihydrolipoyllysine + Thiamin diphosphate (R03270, EC 1.2.4.1). Catalysed by pyruvate dehydrogenase E1 component: aceE.
3. [Dihydrolipoyllysine-residue acetyltransferase] S-acetyldihydrolipoyllysine => Acetyl-CoA + Enzyme N6-(dihydrolipoyl)lysine. Acetyl-CoA + Enzyme N6-(dihydrolipoyl)lysine <=> CoA + [Dihydrolipoyllysine-residue acetyltransferase] S-acetyldihydrolipoyllysine (R02569, EC 2.3.1.12). Catalysed by pyruvate dehydrogenase E2 component (dihydrolipoyllysine-residue acetyltransferase): aceF (GO485_10275).
* Alternative to steps 1-3: Pyruvate => Acetyl-CoA. Pyruvate + CoA + NAD+ <=> Acetyl-CoA + CO2 + NADH + H+ (R00209, EC 1.2.1.104). Catalysed by pyruvate dehydrogenase E1 component: aceE; dihydrolipoyl dehydrogenase: lpdA (GO485_07890), lpdA (GO485_10270), GO485_14985; pyruvate dehydrogenase E2 component (dihydrolipoyllysine-residue acetyltransferase): aceF.
4. Enzyme N6-(dihydrolipoyl)lysine <=> Enzyme N6-(lipoyl)lysine. Enzyme N6-(dihydrolipoyl)lysine + NAD+ <=> Enzyme N6-(lipoyl)lysine + NADH + H+ (R07618, EC 1.8.1.4). Catalysed by dihydrolipoyl dehydrogenase: lpdA, GO485_14985.

## Reaction sequence 2
1. Octanoyl-[acp] => [Lipoyl-carrier protein E2]-N6-octanoyl-L-lysine. Octanoyl-[acp] + Lipoyl-carrier protein E2 <=> [Lipoyl-carrier protein E2]-N6-octanoyl-L-lysine + Acyl-carrier protein (R12427, EC 2.3.1.181). Catalysed by lipoyl(octanoyl) transferase: lipB (GO485_15560).
2. [Lipoyl-carrier protein E2]-N6-octanoyl-L-lysine => Enzyme N6-(dihydrolipoyl)lysine. [Lipoyl-carrier protein E2]-N6-octanoyl-L-lysine + [Fe-S] cluster scaffold protein carrying a [4Fe-4S]2+ cluster + 2 S-Adenosyl-L-methionine + 2 Reduced [2Fe-2S] ferredoxin + 8 H+ <=> Enzyme N6-(dihydrolipoyl)lysine + [Fe-S] cluster scaffold protein + 2 Hydrogen sulfide + 4 Fe2+ + 2 L-Methionine + 2 5'-Deoxyadenosine + 2 Oxidized [2Fe-2S] ferredoxin (R12423, EC 2.8.1.8). Catalysed by lipoyl synthase: lipA (GO485_15555).
3. From the substrate of step 1: Octanoyl-[acp] => [Glycine cleavage system H]-N6-octanoyl-L-lysine. Octanoyl-[acp] + Glycine cleavage system H <=> [Glycine cleavage system H]-N6-octanoyl-L-lysine + Acyl-carrier protein (R12428, EC 2.3.1.181). Catalysed by lipoyl(octanoyl) transferase: lipB.
4. [Glycine cleavage system H]-N6-octanoyl-L-lysine => Dihydrolipoylprotein. [Glycine cleavage system H]-N6-octanoyl-L-lysine + [Fe-S] cluster scaffold protein carrying a [4Fe-4S]2+ cluster + 2 S-Adenosyl-L-methionine + 2 Reduced [2Fe-2S] ferredoxin + 8 H+ <=> Dihydrolipoylprotein + [Fe-S] cluster scaffold protein + 2 Hydrogen sulfide + 4 Fe2+ + 2 L-Methionine + 2 5'-Deoxyadenosine + 2 Oxidized [2Fe-2S] ferredoxin (R12424, EC 2.8.1.8). Catalysed by lipoyl synthase: lipA.

## Reaction sequence 3
1. Glycine + Lipoylprotein <=> [Protein]-S8-aminomethyldihydrolipoyllysine + CO2 (R03425, EC 1.4.4.2). Catalysed by glycine cleavage system P protein (glycine dehydrogenase): gcvP (GO485_04430).
2. [Protein]-S8-aminomethyldihydrolipoyllysine + Tetrahydrofolate <=> Dihydrolipoylprotein + 5,10-Methylenetetrahydrofolate + Ammonia (R04125, EC 2.1.2.10). Catalysed by glycine cleavage system T protein (aminomethyltransferase): gcvT (GO485_04420).
3. Dihydrolipoylprotein <=> Lipoylprotein. Dihydrolipoylprotein + NAD+ <=> Lipoylprotein + NADH + H+ (R03815, EC 1.8.1.4). Catalysed by dihydrolipoyl dehydrogenase: lpdA, GO485_14985.
4. From the substrate of step 2: Glycine + Tetrahydrofolate => Ammonia + 5,10-Methylenetetrahydrofolate. Glycine + Tetrahydrofolate + NAD+ <=> 5,10-Methylenetetrahydrofolate + Ammonia + CO2 + NADH + H+ (R01221, EC 1.4.1.27). Catalysed by glycine cleavage system P protein (glycine dehydrogenase): gcvP; dihydrolipoyl dehydrogenase: lpdA, GO485_14985; glycine cleavage system T protein (aminomethyltransferase): gcvT; glycine cleavage system H protein: gcvH (GO485_04425).

## Further reactions
* 2-Oxoglutarate + Thiamin diphosphate => 3-Carboxy-1-hydroxypropyl-ThPP. 2-Oxoglutarate + Thiamin diphosphate <=> 3-Carboxy-1-hydroxypropyl-ThPP + CO2 (R00621, EC 1.2.4.2). Catalysed by 2-oxoglutarate dehydrogenase E1 component: GO485_07905.
* 3-Carboxy-1-hydroxypropyl-ThPP + Enzyme N6-(lipoyl)lysine <=> [Dihydrolipoyllysine-residue succinyltransferase] S-succinyldihydrolipoyllysine + Thiamin diphosphate (R03316, EC 1.2.4.2). Catalysed by 2-oxoglutarate dehydrogenase E1 component: GO485_07905.
* [Dihydrolipoyllysine-residue succinyltransferase] S-glutaryldihydrolipoyllysine => Enzyme N6-(dihydrolipoyl)lysine + Glutaryl-CoA. Glutaryl-CoA + Enzyme N6-(dihydrolipoyl)lysine <=> CoA + [Dihydrolipoyllysine-residue succinyltransferase] S-glutaryldihydrolipoyllysine (R02571, EC 2.3.1.61). Catalysed by 2-oxoglutarate dehydrogenase E2 component (dihydrolipoamide succinyltransferase): odhB (GO485_07900).
* [Dihydrolipoyllysine-residue succinyltransferase] S-succinyldihydrolipoyllysine => Succinyl-CoA + Enzyme N6-(dihydrolipoyl)lysine. Succinyl-CoA + Enzyme N6-(dihydrolipoyl)lysine <=> CoA + [Dihydrolipoyllysine-residue succinyltransferase] S-succinyldihydrolipoyllysine (R02570, EC 2.3.1.61). Catalysed by 2-oxoglutarate dehydrogenase E2 component (dihydrolipoamide succinyltransferase): odhB.

This pathway is Lipoic acid metabolism - Pseudoduganella flava.
KEGG pathway mfla00785
Class: Metabolism > Metabolism of cofactors and vitamins

## Modules complete in this genome
* Glycine cleavage system (M00621)
* Pyruvate oxidation, pyruvate => acetyl-CoA (M00307)
* Lipoic acid biosynthesis, plants and bacteria, octanoyl-ACP => dihydrolipoyl-E2/H (M00881)
